Pathway: Ribosome biogenesis in eukaryotes - Archaeon GW2011_AR10
KEGG pathway agw03008
Organism: Archaeon GW2011_AR10 (Prokaryotes > Archaea > unclassified Archaea)
Genes are placed on KEGG's reference pathway by orthology. The organism may not use every step.
Class: Genetic Information Processing > Translation

Genes
QT03_C0001G0031: nucleolar protein 56 [K14564]
QT03_C0001G0863: ribonuclease P protein subunit POP4 [K03538; EC 3.1.26.5]
QT03_C0001G1353: ribonuclease P/MRP protein subunit POP5 [K03537; EC 3.1.26.5]
QT03_C0001G1351: Ribonuclease P protein component 3 [K03539; EC 3.1.26.5]
QT03_C0001G0020: hypothetical protein [K07562]
QT03_C0001G1140: translation initiation factor 6 [K03264]
QT03_C0001G1356: ribosome maturation protein SDO1 [K14574]
QT03_C0001G0950: hypothetical protein [K18532; EC 2.7.4.3]
QT03_C0001G1312: RIO kinase 1 [K07178; EC 2.7.11.1]
